IL1B
Organism: Homo sapiens
Evidence: text mining, prediction, high-throughput screens or automatic expansion of pathway diagrams; not curated as such by hand
Identifier: P01584
Protein name: Interleukin-1 beta

Text-mined or predicted regulation:
1. EGR1 (Early growth response protein 1) induces transcription of IL1B [ARACNe-GTEx, ENCODE-distal, ExTRI, GEREDB, PAZAR, DoRothEA confidence D; PMID 10202038, 12637574, 12734378, 15569263, 16601242, 17631285, 18044710, 22455954, 7823937, 8709978]
2. CEBPG (CCAAT/enhancer-binding protein gamma) induces transcription of IL1B [ExTRI; PMID 10841183, 11474579, 18247123, 18438857, 19806478, 8999951, 9916895]
3. CEBPD (CCAAT/enhancer-binding protein delta) induces transcription of IL1B [ExTRI, RegNetwork, TRED, DoRothEA confidence D; PMID 10464291, 10838190, 10841183, 11278956, 15694370]
4. ATF4 (Cyclic AMP-dependent transcription factor ATF-4) induces transcription of IL1B [ExTRI; PMID 19648113, 20617572]
5. HBP1 (HMG box-containing protein 1) induces transcription of IL1B [ExTRI; PMID 18173740, 19158276]
6. HNF4A (Hepatocyte nuclear factor 4-alpha) induces transcription of IL1B [ExTRI, PAZAR, DoRothEA confidence D; PMID 16479620, 16729332]
7. JUND (Transcription factor JunD) induces transcription of IL1B [ExTRI; PMID 14686613, 23398888]
8. NFKB2 (Nuclear factor NF-kappa-B p100 subunit) induces transcription of IL1B [ExTRI; PMID 17082635, 9523851]
9. NFKBIB (NF-kappa-B inhibitor beta) induces transcription of IL1B [ExTRI; PMID 1905804, 20975042]
10. NR4A1 (Nuclear receptor subfamily 4immunitygroup A member 1) represses transcription of IL1B [ExTRI, GEREDB; PMID 16873729, 19213954]
11. SP3 (Transcription factor Sp3) induces transcription of IL1B [ExTRI; PMID 12637574, 12888570]
12. ATF5 (Cyclic AMP-dependent transcription factor ATF-5) induces transcription of IL1B [ExTRI; PMID 24379400]
13. DDIT3 (DNA damage-inducible transcript 3 protein) induces transcription of IL1B [ExTRI; PMID 20424162]
14. DDIT3 (DDIT3 upstream open reading frame protein) induces transcription of IL1B [ExTRI; PMID 20424162]
15. EHF (ETS homologous factor) induces transcription of IL1B [ExTRI; PMID 18044710]
16. ELF3 (ETS-related transcription factor Elf-3) induces transcription of IL1B [ExTRI; PMID 18044710]
17. ESR1 (Estrogen receptor) induces transcription of IL1B [ExTRI, PAZAR, DoRothEA confidence D; PMID 9744517]
18. HES1 (Transcription factor HES-1) induces transcription of IL1B [ExTRI; PMID 12488457]
19. HNF1B (Hepatocyte nuclear factor 1-beta) induces transcription of IL1B [ExTRI; PMID 17021248]
20. HR (Lysine-specific demethylase hairless) induces transcription of IL1B [ExTRI; PMID 11423555]
21. HTATIP2 (Protein HTATIP2) induces transcription of IL1B [ExTRI; PMID 19423615]
22. IRF2 (Interferon regulatory factor 2) induces transcription of IL1B [ExTRI; PMID 11359842]
23. KAT7 (Histone acetyltransferase KAT7) induces transcription of IL1B [ExTRI; PMID 11395507]
24. MAFA (Transcription factor MafA) induces transcription of IL1B [ExTRI; PMID 20424162]
25. MAZ (Myc-associated zinc finger protein) induces transcription of IL1B [ExTRI; PMID 17237427]
26. MNT (Max-binding protein MNT) induces transcription of IL1B [ExTRI; PMID 2553812]
27. MTA1 (Metastasis-associated protein MTA1) induces transcription of IL1B [ExTRI; PMID 20702415]
28. NCOR1 (Nuclear receptor corepressor 1) induces transcription of IL1B [ExTRI; PMID 19864602]
29. NCOR2 (Nuclear receptor corepressor 2) induces transcription of IL1B [ExTRI; PMID 9266828]
30. NR1H4 (Bile acid receptor) represses transcription of IL1B [ExTRI, GEREDB; PMID 19864602]
31. NR1I3 (Nuclear receptor subfamily 1 group I member 3) induces transcription of IL1B [ExTRI; PMID 15382119]
32. NR4A3 (Nuclear receptor subfamily 4 group A member 3) represses transcription of IL1B [GEREDB; PMID 16873729]
33. PDX1 (Pancreas/duodenum homeobox protein 1) induces transcription of IL1B [ExTRI; PMID 17330137]
34. PITX3 (Pituitary homeobox 3) induces transcription of IL1B [ExTRI; PMID 18042638]
35. RARA (Retinoic acid receptor alpha) induces transcription of IL1B [ExTRI; PMID 12145812]
36. RARB (Retinoic acid receptor beta) induces transcription of IL1B [ExTRI; PMID 22964004]
37. RUNX2 (Runt-related transcription factor 2) induces transcription of IL1B [GEREDB; PMID 16549373]
38. SMAD2 (SMAD family member 2) represses transcription of IL1B [GEREDB; PMID 16371439]
39. SMAD3 (SMAD family member 3) represses transcription of IL1B [GEREDB; PMID 16371439]
40. SMAD7 (SMAD family member 7) induces transcription of IL1B [ExTRI; PMID 21445336]
41. SSRP1 (FACT complex subunit SSRP1) induces transcription of IL1B [ExTRI; PMID 8774705]
42. TBP (TATA-box-binding protein) induces transcription of IL1B [ExTRI, GEREDB; PMID 7609733]
43. TET1 (Methylcytosine dioxygenase TET1) induces transcription of IL1B [ExTRI; PMID 23328087]
44. TFAP4 (Transcription factor AP-4) induces transcription of IL1B [ExTRI; PMID 12794825]
45. WT1 (Wilms tumor protein) induces transcription of IL1B [ExTRI; PMID 12637574]
46. ZGPAT (Zinc finger CCCH-type with G patch domain-containing protein) induces transcription of IL1B [ExTRI; PMID 10801783]
47. Transcription factors without a cited paper, each regulates transcription of IL1B: ATF1 [RegNetwork, TRED, DoRothEA confidence D]; BATF, CTCF, EP300, MEF2A, PAX5, RAD21, RXRA, SMC3, SRF, ZEB1 [ENCODE-distal]; CEBPA, FOXA1, GATA2, GATA3, TAL1, TFAP2C [PAZAR, DoRothEA confidence D]